7-cyano-7-deazaguanine biosynthesis in Neisseria chenwenguii

Class: Purine metabolism. Proteins placed by automatic annotation (unreviewed entries).

Member: 6-carboxytetrahydropterin synthase (EC 4.1.2.50). Genes: queD (BG910_07245, A0A220S2H5)
  7,8-dihydroneopterin 3'-triphosphate + H2O = 6-carboxy-5,6,7,8-tetrahydropterin + triphosphate + acetaldehyde + 2 H(+) [RHEA:27966]
Member: 7-carboxy-7-deazaguanine synthase (EC 4.3.99.3). Genes: queE (BG910_07255, A0A220S261)
  6-carboxy-5,6,7,8-tetrahydropterin + H(+) = 7-carboxy-7-carbaguanine + NH4(+) [RHEA:27974]
Member: 7-cyano-7-deazaguanine synthase (EC 6.3.4.20). Genes: queC (BG910_07235, A0A220S2A1)
  7-carboxy-7-carbaguanine + NH4(+) + 2 ATP = 7-cyano-7-carbaguanine + 2 AMP + 2 diphosphate + 2 H(+) [RHEA:27982]
